Non-homologous end-joining - Mycobacterium basiliense
KEGG pathway mbai03450
Organism: Mycobacterium basiliense (Prokaryotes > Bacteria > Actinomycetota > Mycobacterium)
The steps and any description are KEGG's general ones. This genome's genes are matched to them by orthology.
Class: Genetic Information Processing > Replication and repair

Genes:
- ykoV (MB901379_04005): putative DNA repair protein YkoV [K10979]
- MB901379_04003: Putative DNA ligase-like protein/MT0965 [K01971; EC 6.5.1.1]
